Riboflavin/FAD biosynthesis in Candidatus Contubernalis alkalaceticus Z-7904

Genome GCF_022558445.1 (Other_Bacillota); 8 of 12 orthologous groups present.

- ribA, GTP cyclohydrolase II (COG0807; EC 3.5.4.25): HUE98_RS12095 (WP_241420894.1, 398 aa)
- ArfB, 2-amino-5-formylamino-6-ribosylaminopyrimidin-4-one 5'-monophosphate deformylase (COG1402; EC 3.5.1.102): HUE98_RS03375 (WP_241422478.1, 249 aa)
- RibD1, Diaminohydroxyphosphoribosylaminopyrimidine deaminase (COG0117; EC 3.5.4.26): HUE98_RS12105 (WP_318036555.1, 369 aa)
- RibD2, 5-amino-6-(5-phosphoribosylamino)uracil reductase (COG1985; EC 1.1.1.193): HUE98_RS12105 (WP_318036555.1, 369 aa)
- RibB, 3,4-dihydroxy-2-butanone 4-phosphate synthase (COG0108; EC 4.1.99.12): HUE98_RS12095 (WP_241420894.1, 398 aa)
- RibE, 6,7-dimethyl-8-ribityllumazine synthase (COG0054; EC 2.5.1.78): HUE98_RS12090 (WP_241420893.1, 155 aa)
- RibC, Riboflavin synthase (COG0307; EC 2.5.1.9): HUE98_RS12100 (WP_241420895.1, 217 aa)
- RibF1, FAD synthase (COG0196; EC 2.7.7.2): HUE98_RS06845 (WP_241423105.1, 316 aa)
Not found in this genome: gch3 (COG2429), RibCA (COG1731), RifK (COG1339), RibL (COG0615)
